Organism: Paenibacillus prosopidis. Proteins placed by automatic annotation (unreviewed entries).

Sub-pathway: L-histidine from 5-phospho-alpha-D-ribose 1-diphosphate
Step 1 of 9: ATP phosphoribosyltransferase (EC 2.4.2.17). Genes: hisG (DFP97_107339, A0A368W785)
  1-(5-phospho-beta-D-ribosyl)-ATP + diphosphate = 5-phospho-alpha-D-ribose 1-diphosphate + ATP [RHEA:18473]
Step 3 of 9: phosphoribosyl-AMP cyclohydrolase (EC 3.5.4.19); phosphoribosyl-ATP diphosphatase (EC 3.6.1.31). Genes: hisI (DFP97_107334, A0A368W1B7)
  1-(5-phospho-beta-D-ribosyl)-5'-AMP + H2O = 1-(5-phospho-beta-D-ribosyl)-5-[(5-phospho-beta-D-ribosylamino)methylideneamino]imidazole-4-carboxamide [RHEA:20049]
  1-(5-phospho-beta-D-ribosyl)-ATP + H2O = 1-(5-phospho-beta-D-ribosyl)-5'-AMP + diphosphate + H(+) [RHEA:22828]
Step 5 of 9: imidazole glycerol-phosphate synthase (EC 4.3.2.10). Genes: hisF (DFP97_107335, A0A368W0D1)
  5-[(5-phospho-1-deoxy-D-ribulos-1-ylimino)methylamino]-1-(5-phospho-beta-D-ribosyl)imidazole-4-carboxamide + L-glutamine = D-erythro-1-(imidazol-4-yl)glycerol 3-phosphate + 5-amino-1-(5-phospho-beta-D-ribosyl)imidazole-4-carboxamide + L-glutamate + H(+) [RHEA:24793]
Step 5 of 9: imidazole glycerol-phosphate synthase (EC 4.3.2.10); glutaminase (EC 3.5.1.2). Genes: hisH (DFP97_107336, A0A368W0Z9)
  5-[(5-phospho-1-deoxy-D-ribulos-1-ylimino)methylamino]-1-(5-phospho-beta-D-ribosyl)imidazole-4-carboxamide + L-glutamine = D-erythro-1-(imidazol-4-yl)glycerol 3-phosphate + 5-amino-1-(5-phospho-beta-D-ribosyl)imidazole-4-carboxamide + L-glutamate + H(+) [RHEA:24793]
  L-glutamine + H2O = L-glutamate + NH4(+) [RHEA:15889]
Step 6 of 9: imidazoleglycerol-phosphate dehydratase (EC 4.2.1.19). Genes: hisB (DFP97_107337, A0A368W0D4)
  D-erythro-1-(imidazol-4-yl)glycerol 3-phosphate = 3-(imidazol-4-yl)-2-oxopropyl phosphate + H2O [RHEA:11040]
Step 7 of 9: histidinol-phosphate transaminase (EC 2.6.1.9). Genes: hisC (DFP97_111148, A0A368VUL7), hisC (DFP97_102291, A0A368WCC6)
  L-histidinol phosphate + 2-oxoglutarate = 3-(imidazol-4-yl)-2-oxopropyl phosphate + L-glutamate [RHEA:23744]
Step 8 of 9: histidinol-phosphatase (EC 3.1.3.15). Genes: DFP97_12059 (A0A368VPU1), DFP97_107333 (A0A368W3Z2)
  L-histidinol phosphate + H2O = L-histidinol + phosphate [RHEA:14465]
Step 9 of 9: histidinol dehydrogenase (EC 1.1.1.23). Genes: hisD (DFP97_107338, A0A368W2J1)
  L-histidinol + 2 NAD(+) + H2O = L-histidine + 2 NADH + 3 H(+) [RHEA:20641]

Not placed at a step:
Other members. Genes: hisZ (DFP97_107340, A0A368W181)

Pathway: L-histidine biosynthesis (amino-acid biosynthesis) in Paenibacillus prosopidis.
